MapMan bin: Protein modification > acetylation > NatC N-terminal acetylase complex > auxiliary component NAA35
Species: Chenopodium quinoa
Database: MapMan bin assignment (PLAZA 5.0)
Identifier: 18.2.3.2
Parent bin: Protein modification > acetylation > NatC N-terminal acetylase complex

Genes assigned to this bin (2):
- AUR62011184
- LOC110725582 (N-alpha-acetyltransferase 35, NatC auxiliary subunit-like)
